Organism: Phyllostachys heterocycla
Source: PlantRegMap
Method: promoter motif matches that lie in conserved elements or pass the FunTFBS conservation filter

Targets with a functional binding site (FunTFBS) (10):
PH01000019G0360, PH01001904G0150, PH01004608G0120, PH01000059G2000, PH01000036G0710, PH01003153G0040, PH01001504G0200, PH01000535G0180, PH01000080G0260, PH01005012G0040

Targets with a motif in a conserved element (41):
PH01000191G0820, PH01002600G0060, PH01000255G1250, PH01002066G0140, PH01006172G0010, PH01000051G1770, PH01000267G0950, PH01000242G0240, PH01000159G0130, PH01000740G0180, PH01000552G0250, PH01003432G0180, PH01004849G0030, PH01000255G1270, PH01004341G0170, PH01000121G1130, PH01002829G0130, PH01004676G0020, PH01000259G0090, PH01000820G0170, PH01002855G0130, PH01000716G0430, PH01001914G0110, PH01000617G0250, PH01003723G0080,
PH01001343G0080, PH01001689G0140, PH01000427G0800, PH01000311G1130, PH01000041G2290, PH01000753G0720, PH01000716G0440, PH01000298G0850, PH01002858G0120, PH01000101G1640, PH01000972G0440, PH01004403G0040, PH01000020G1330, PH01000640G0550, PH01001693G0200, PH01000263G0270

Regulon: PH01000143G0710 targets
